One subsystem of EMBL GEMs Allofustis seminis DSM 15817, a genome-scale metabolic model of Allofustis seminis DSM 15817: 6 reactions and 1 gene.
The model file names no subsystems; reactions are grouped by the subsystem or pathway that their identifiers have in BiGG, VMH, KEGG or MetaCyc, so a group may be only a fragment of its pathway.

1. Chorismate mutase, EC 5.4.99.5
   Chorismate → Prephenate  (cytosol)
   Genes: WP_018658923.1

2. Prephenate dehydrogenase, EC 1.3.1.12
   NAD+ + Prephenate → 3-(4-Hydroxyphenyl)pyruvate + CO2 + NADH  (cytosol)

3. Tyrosine transaminase, EC 2.6.1.1, 2.6.1.5, 2.6.1.57
   2-Oxoglutarate + L-Tyrosine ⇌ 3-(4-Hydroxyphenyl)pyruvate + L-Glutamate  (cytosol)

4. Phenylalanine transaminase, EC 2.6.1.9
   2-Oxoglutarate + L-Phenylalanine ⇌ L-Glutamate + Phenylpyruvate  (cytosol)

5. Indolepyruvate ferredoxin oxidoreductase (phenylpyvurate)
   CoA + Phenylpyruvate + Ferredoxin (oxidized form 4:2) ⇌ CO2 + H+ + Phenylacetyl-CoA + Ferredoxin (reduced form 4:2)  (cytosol)

6. Prephenate dehydratase, EC 4.2.1.91
   H+ + Prephenate → CO2 + H2O + Phenylpyruvate  (cytosol)
   Genes: WP_018658923.1

Subsystem: Tyrosine, Tryptophan, and Phenylalanine Metabolism